2-deoxy-D-ribose 1-phosphate degradation in Sediminitomix flava

Class: Carbohydrate degradation. Proteins placed by automatic annotation (unreviewed entries).

Sub-pathway: D-glyceraldehyde 3-phosphate and acetaldehyde from 2-deoxy-alpha-D-ribose 1-phosphate
Step 2 of 2: deoxyribose-phosphate aldolase (EC 4.1.2.4). Genes: deoC (BC781_10524, A0A315Z7C9)
  2-deoxy-D-ribose 5-phosphate = D-glyceraldehyde 3-phosphate + acetaldehyde [RHEA:12821]
